IMP biosynthesis via salvage pathway in Candidatus Avelusimicrobium gallicola

Class: Purine metabolism. Proteins placed by automatic annotation (unreviewed entries).

Sub-pathway: IMP from hypoxanthine
Step 1 of 1: hypoxanthine phosphoribosyltransferase (EC 2.4.2.8). Genes: B5F75_01825 (A0A1Y4DEM0)
  GMP + diphosphate = guanine + 5-phospho-alpha-D-ribose 1-diphosphate [RHEA:25424]
  IMP + diphosphate = hypoxanthine + 5-phospho-alpha-D-ribose 1-diphosphate [RHEA:17973]
